CDP-diacylglycerol biosynthesis in Lacticaseibacillus rhamnosus GG

Class: Phospholipid metabolism. Proteins placed by automatic annotation (unreviewed entries).

Sub-pathway: CDP-diacylglycerol from sn-glycerol 3-phosphate
Step 3 of 3: phosphatidate cytidylyltransferase (EC 2.7.7.41). Genes: LRHM_1557 (A0A7S7FPF7)
  a 1,2-diacyl-sn-glycero-3-phosphate + CTP + H(+) = a CDP-1,2-diacyl-sn-glycerol + diphosphate [RHEA:16229]
